Organism: Litoreibacter halocynthiae. Proteins placed by automatic annotation (unreviewed entries).

Sub-pathway: alpha-ribazole from 5,6-dimethylbenzimidazole
Step 1 of 2: nicotinate-nucleotide--dimethylbenzimidazole phosphoribosyltransferase (EC 2.4.2.21). Genes: cobT (BDE40_1722, A0A4R7LI97)
  5,6-dimethylbenzimidazole + nicotinate beta-D-ribonucleotide = alpha-ribazole 5'-phosphate + nicotinate + H(+) [RHEA:11196]

Pathway: alpha-ribazole biosynthesis (nucleoside biosynthesis) in Litoreibacter halocynthiae.
